L-threonine biosynthesis in Fusarium napiforme

Class: Amino-acid biosynthesis. Proteins placed by automatic annotation (unreviewed entries).

Sub-pathway: L-threonine from L-aspartate
Step 2 of 5: aspartate-semialdehyde dehydrogenase (EC 1.2.1.11). Genes: FNAPI_1168 (A0A8H5K291)
  L-aspartate 4-semialdehyde + phosphate + NADP(+) = 4-phospho-L-aspartate + NADPH + H(+) [RHEA:24284]
Step 3 of 5: homoserine dehydrogenase (EC 1.1.1.3). Genes: FNAPI_9021 (A0A8H5MZ07)
  L-homoserine + NADP(+) = L-aspartate 4-semialdehyde + NADPH + H(+) [RHEA:15761]
Step 4 of 5: homoserine kinase (EC 2.7.1.39). Genes: FNAPI_10105 (A0A8H5ITN7)
  L-homoserine + ATP = O-phospho-L-homoserine + ADP + H(+) [RHEA:13985]
